Glycerophospholipid metabolism in Scardovia inopinata F0304

Class: Membrane lipid metabolism. Proteins placed by automatic annotation (unreviewed entries).

Member: glycerol-3-phosphate dehydrogenase [NAD(P)(+)] (EC 1.1.1.94); glycerol-3-phosphate dehydrogenase (NAD(+)) (EC 1.1.1.8). Genes: gpsA (HMPREF9020_01247, W5IH49)
  sn-glycerol 3-phosphate + NAD(+) = dihydroxyacetone phosphate + NADH + H(+) [RHEA:11092]
  sn-glycerol 3-phosphate + NADP(+) = dihydroxyacetone phosphate + NADPH + H(+) [RHEA:11096]
